L-isoleucine biosynthesis in Kitasatospora kifunensis

Class: Amino-acid biosynthesis. Proteins placed by automatic annotation (unreviewed entries).

Sub-pathway: 2-oxobutanoate from pyruvate
Step 1 of 3: (R)-citramalate synthase (EC 2.3.3.21). Genes: FHR34_002399 (A0A7W7R0X6)
  pyruvate + acetyl-CoA + H2O = (3R)-citramalate + CoA + H(+) [RHEA:19045]

Sub-pathway: L-isoleucine from 2-oxobutanoate
Step 1 of 4: acetolactate synthase (EC 2.2.1.6). Genes: FHR34_002410 (A0A7W7R0Z6), FHR34_002409 (A0A7W7VUJ9)
  2 pyruvate + H(+) = (2S)-2-acetolactate + CO2 [RHEA:25249]
Step 2 of 4: ketol-acid reductoisomerase (NADP(+)) (EC 1.1.1.86); ketol-acid reductoisomerase [NAD(P)(+)] (EC 1.1.1.383). Genes: ilvC (FHR34_002408, A0A7W7VVE5)
  (2R)-2,3-dihydroxy-3-methylbutanoate + NADP(+) = (2S)-2-acetolactate + NADPH + H(+) [RHEA:22068]
  (2R,3R)-2,3-dihydroxy-3-methylpentanoate + NADP(+) = (S)-2-ethyl-2-hydroxy-3-oxobutanoate + NADPH + H(+) [RHEA:13493]
Step 3 of 4: dihydroxy-acid dehydratase (EC 4.2.1.9). Genes: ilvD (FHR34_004056, A0A7W7VWK4)
  (2R)-2,3-dihydroxy-3-methylbutanoate = 3-methyl-2-oxobutanoate + H2O [RHEA:24809]
  (2R,3R)-2,3-dihydroxy-3-methylpentanoate = (S)-3-methyl-2-oxopentanoate + H2O [RHEA:27694]
Step 4 of 4: branched-chain-amino-acid transaminase (EC 2.6.1.42). Genes: FHR34_002401 (A0A7W7R1C2)
  L-leucine + 2-oxoglutarate = 4-methyl-2-oxopentanoate + L-glutamate [RHEA:18321]
  L-valine + 2-oxoglutarate = 3-methyl-2-oxobutanoate + L-glutamate [RHEA:24813]
  L-isoleucine + 2-oxoglutarate = (S)-3-methyl-2-oxopentanoate + L-glutamate [RHEA:24801]
Step 4 of 4: branched-chain-amino-acid transaminase (EC 2.6.1.42). Genes: ilvE (FHR34_001417, A0A7W7VU94)
  L-valine + 2-oxoglutarate = 3-methyl-2-oxobutanoate + L-glutamate [RHEA:24813]
  L-leucine + 2-oxoglutarate = 4-methyl-2-oxopentanoate + L-glutamate [RHEA:18321]
  L-isoleucine + 2-oxoglutarate = (S)-3-methyl-2-oxopentanoate + L-glutamate [RHEA:24801]
